# Streptomycin biosynthesis - Helicobacter felis
KEGG pathway hfe00521
Organism: Helicobacter felis (Prokaryotes > Bacteria > Campylobacterota > Helicobacter)
Genes are placed on KEGG's reference pathway by orthology. The organism may not use every step.
Class: Metabolism > Biosynthesis of other secondary metabolites

Streptomycin is an aminocyclitol-aminoglycoside antibiotic produced by Streptomyces griseus. Streptomycin consists of aminocyclitol (streptidine), 6-deoxyhexose (streptose), and N-methyl-L-glucosamine moieties, which are formed by independent biosynthetic pathways. All of the moieties are derived from D-glucose. The streptidine moiety is synthesized via myo-inositol, which is then oxidized at C-1 and transaminated to give scyllo-inosamine. After phosphorylation, the compound is transamidinated by arginine. The same procedure is repeated at the C-3 position. The streptose moiety is made from D-glucose via a dTDP-glucose pathway. The exact biosynthetic route for the N-methyl-L-glucosamine moiety is unknown, though the biosynthetic gene cluster have been proposed.

## Reactions
D-Glucose 1-phosphate <=> D-Glucose 6-phosphate (R08639, EC 5.4.2.2). Catalysed by phosphomannomutase / phosphoglucomutase: HFELIS_08330.
D-Glucose => D-Glucose 6-phosphate. ATP + D-Glucose <=> ADP + D-Glucose 6-phosphate (R00299, EC 2.7.1.2). Catalysed by glucokinase: glk (HFELIS_04950).
